A KEGG organism pathway
Organism: Leifsonia sp. PS1209 (Prokaryotes > Bacteria > Actinomycetota > Leifsonia)
Genes are placed on KEGG's reference pathway by orthology. The organism may not use every step.
Only part of this genome's gene assignments is listed here.

## Reactions
3-Ketoglutaryl-[acp] methyl ester => 3-Hydroxyglutaryl-[acp] methyl ester. 3-Ketoglutaryl-[acp] methyl ester + NADPH + H+ <=> 3-Hydroxyglutaryl-[acp] methyl ester + NADP+ (R10116, EC 1.1.1.100). Catalysed by 3-oxoacyl-[acyl-carrier protein] reductase: HF024_00885.
3-Ketopimeloyl-[acp] methyl ester => 3-Hydroxypimeloyl-[acp] methyl ester. 3-Ketopimeloyl-[acp] methyl ester + NADPH + H+ <=> 3-Hydroxypimeloyl-[acp] methyl ester + NADP+ (R10120, EC 1.1.1.100). Catalysed by 3-oxoacyl-[acyl-carrier protein] reductase: HF024_00885.

This pathway is Biotin metabolism - Leifsonia sp. PS1209.
KEGG pathway leif00780
Class: Metabolism > Metabolism of cofactors and vitamins

Biotin (vitamin H or vitamin B7) is the essential cofactor of biotin-dependent carboxylases, such as pyruvate carboxylase and acetyl-CoA carboxylase. Mammals cannot synthesize biotin, while in bacteria, fungi, and plants it is synthesized from pimelate thioester through different pathways. In E. coli and many organisms, pimelate thioester is derived from malonyl-ACP. The pathway starts with the methylation to malonyl-ACP methyl ester, followed by the fatty acid chain elongation cycle to form pimeloyl-ACP methyl ester, which is then demethylated to form pimeloyl-ACP. Pimeloyl-ACP is converted to biotin through the final four steps in the biotin bicyclic ring assembly, which are conserved among biotin-producing organisms. In B. subtilis, biotin is derived from pimeloyl-ACP formed by oxidative cleavage of long-chain acyl-ACPs. Some bacteria synthesize biotin from pimeloyl-CoA derived from pimelate. Biotin is covalently attached to biotin-dependent carboxylase by biotin protein ligase, also known as holocarboxylase synthase in mammals, to form an active holocarboxylase. After degradation of the biotinylated carboxylase into biocytin, it is further degraded by biotinidase to release free biotin, which is recycled in holocarboxylase synthesis. Biotin is catabolized by beta-oxidation of the valeric acid side chain or oxidation of sulfur in the heterocyclic ring.
